stachyose degradation

Organism: Camellia sinensis
Source: TeaCyc enzyme list, placed on PMN pathways by enzyme name (computationally predicted pathway/genome database)

Reactions in order:
1. stachyose + H2O => raffinose + α-D-galactopyranose (EC 3.2.1.22; RXN-11501)
   no enzyme is linked to this step in the database
2. raffinose + H2O => α-D-galactopyranose + sucrose (EC 3.2.1; RXN-11502)
   no enzyme is linked to this step in the database
3. α-D-galactopyranose + ATP => H+ + α-D-galactose 1-phosphate + ADP (EC 2.7.1.6; GALACTOKIN-RXN)
   enzyme: galactokinase, encoded by CSS0022249, CSS0008122, CSS0008875, CSS0033456
   follows step 4
4. H+ + α-D-galactose 1-phosphate + UTP => UDP-α-D-galactose + diphosphate (EC 2.7.7.10, 2.7.7.64; UTPHEXPURIDYLYLTRANS-RXN)
   enzyme: UDP-galactose pyrophosphorylase, encoded by CSS0025413, CSS0005980
   follows step 5
5. UDP-α-D-galactose <=> UDP-α-D-glucose (EC 5.1.3.2; UDPGLUCEPIM-RXN)
   enzyme: UDP-glucose 4-epimerase, encoded by CSS0021885, CSS0022249, CSS0022914, CSS0008875, CSS0047290, CSS0038774
6. UDP-α-D-glucose + α-D-galactose 1-phosphate => UDP-α-D-galactose + α-D-glucopyranose 1-phosphate (EC 2.7.7.12; GALACTURIDYLYLTRANS-RXN)
   no enzyme is linked to this step in the database
   follows step 3
7. α-D-glucopyranose 1-phosphate + UTP + H+ <=> UDP-α-D-glucose + diphosphate (EC 2.7.7.64, 2.7.7.9; GLUC1PURIDYLTRANS-RXN)
   no enzyme is linked to this step in the database
   follows step 5, 3

Genes (10): CSS0022249, CSS0008122, CSS0008875, CSS0033456, CSS0025413, CSS0005980, CSS0021885, CSS0022914, CSS0047290, CSS0038774

Identifier: PWY-6527
Pathway class: Sugar Degradation
Evidence in the reference record: computational

Summary (from the reference record of this pathway):
Translocation of raffinose and stachyose is pronounced in members of the Cucurbitaceae family. One of the photosynthetic products in Cucurbitaceae is translocated as raffinose and stachyose [PMID 12943544]. Galactose metabolism in fruits is poorly understood as compared to sucrose metabolism, Cucurbitaceae plants are excellent models to elucidate the various pathways of galactose metabolism, particularly those involved in fruit ripening [PMID 16829585]. This pathway describes the degradation of stachyose and raffinose and recruitment of α-D-galactose into the fruit sink where a series of enzymes phosphorylate them. Free galactose is not present in the sink tissues. The raffinose and stachyose oligosaccharides are first subjected to α-galactosidase activity, which release free galactose into the sink tissue. The pathway begins by the hydrolytic removal of α-D-galactose and is translocated into the fruit sink [PMID 16662141].
